# Arginine biosynthesis - Mariluticola halotolerans
KEGG pathway mhar00220
Organism: Mariluticola halotolerans (Prokaryotes > Bacteria > Alphaproteobacteria > Mariluticola)
Projected from a reference pathway through KEGG orthologs, so not all of it need apply to this organism.
Class: Metabolism > Amino acid metabolism

Ornithine biosynthesis, glutamate => ornithine (module M00028, complete in this genome):
1) L-Glutamate => N-Acetyl-L-glutamate. Acetyl-CoA + L-Glutamate <=> CoA + N-Acetyl-L-glutamate (R00259, EC 2.3.1.1). Catalysed by glutamate N-acetyltransferase / amino-acid N-acetyltransferase: argJ (L1P08_12780).
2) N-Acetyl-L-glutamate => N-Acetyl-L-glutamate 5-phosphate. ATP + N-Acetyl-L-glutamate <=> ADP + N-Acetyl-L-glutamate 5-phosphate (R02649, EC 2.7.2.8). Catalysed by acetylglutamate kinase: argB (L1P08_08935).
3) N-Acetyl-L-glutamate 5-phosphate => N-Acetyl-L-glutamate 5-semialdehyde. N-Acetyl-L-glutamate 5-semialdehyde + Orthophosphate + NADP+ <=> N-Acetyl-L-glutamate 5-phosphate + NADPH + H+ (R03443, EC 1.2.1.38). Catalysed by N-acetyl-gamma-glutamyl-phosphate reductase: argC (L1P08_14160).
4) N-Acetyl-L-glutamate 5-semialdehyde => N-Acetylornithine. N-Acetylornithine + 2-Oxoglutarate <=> N-Acetyl-L-glutamate 5-semialdehyde + L-Glutamate (R02283, EC 2.6.1.11). Catalysed by acetylornithine/N-succinyldiaminopimelate aminotransferase: L1P08_08465.
5) N-Acetylornithine => L-Ornithine. N-Acetylornithine + H2O <=> Acetate + L-Ornithine (R00669, EC 3.5.1.16). Catalysed by acetylornithine deacetylase: argE (L1P08_08710). Alternatively: N-Acetylornithine + L-Glutamate <=> L-Ornithine + N-Acetyl-L-glutamate (R02282, EC 2.3.1.35). Catalysed by glutamate N-acetyltransferase / amino-acid N-acetyltransferase: argJ.

Arginine biosynthesis, ornithine => arginine (module M00844, complete in this genome):
1) Carbamoyl phosphate + L-Ornithine => L-Citrulline. Carbamoyl phosphate + L-Ornithine <=> Orthophosphate + L-Citrulline (R01398, EC 2.1.3.3). Catalysed by ornithine carbamoyltransferase: argF (L1P08_08460).
2) L-Citrulline + L-Aspartate => N-(L-Arginino)succinate. ATP + L-Citrulline + L-Aspartate <=> AMP + Diphosphate + N-(L-Arginino)succinate (R01954, EC 6.3.4.5). Catalysed by argininosuccinate synthase: L1P08_11505.
3) N-(L-Arginino)succinate => L-Arginine + Fumarate. N-(L-Arginino)succinate <=> Fumarate + L-Arginine (R01086, EC 4.3.2.1). Catalysed by argininosuccinate lyase: argH (L1P08_12455).

Ornithine-ammonia cycle (module M00978, partly present):
1) Ammonia => L-Glutamine. ATP + L-Glutamate + Ammonia <=> ADP + Orthophosphate + L-Glutamine (R00253, EC 6.3.1.2). Catalysed by glutamine synthetase: glnA (L1P08_02690), L1P08_06780, L1P08_06785.
2) L-Glutamine => Carbamoyl phosphate. 2 ATP + L-Glutamine + HCO3- + H2O <=> 2 ADP + Orthophosphate + L-Glutamate + Carbamoyl phosphate (R00575, EC 6.3.5.5). Catalysed by carbamoyl-phosphate synthase large subunit: carB (L1P08_00405); carbamoyl-phosphate synthase small subunit: carA (L1P08_00485).
3) Carbamoyl phosphate => L-Citrulline. Reaction R01398 (argF), as in step 1 of module M00844.
4) L-Citrulline => N-(L-Arginino)succinate. Reaction R01954 (L1P08_11505), as in step 2 of module M00844.
5) N-(L-Arginino)succinate => L-Arginine. Reaction R01086 (argH), as in step 3 of module M00844.
6) L-Arginine => CO2 + Ammonia. Reaction R13308. No gene is listed for this step.

Further reactions:
  N-Acetyl-L-citrulline => L-Citrulline. N-Acetyl-L-citrulline + H2O <=> Acetate + L-Citrulline (R09107, EC 3.5.1.16). Catalysed by acetylornithine deacetylase: argE.
  L-Arginine => L-Ornithine + Urea. L-Arginine + H2O <=> L-Ornithine + Urea (R00551, EC 3.5.3.1). Catalysed by arginase: rocF (L1P08_15295).
  L-Glutamate <=> Ammonia. L-Glutamate + NAD+ + H2O <=> 2-Oxoglutarate + Ammonia + NADH + H+ (R00243, EC 1.4.1.2). Catalysed by glutamate dehydrogenase: L1P08_11695.
  L-Glutamate <=> Ammonia. L-Glutamate + NADP+ + H2O <=> 2-Oxoglutarate + Ammonia + NADPH + H+ (R00248, EC 1.4.1.4). Catalysed by glutamate dehydrogenase (NADP+): gdhA (L1P08_15225).
  L-Glutamine => Ammonia. L-Glutamine + H2O <=> L-Glutamate + Ammonia (R00256, EC 3.5.1.2, 6.3.5.5). Catalysed by carbamoyl-phosphate synthase large subunit: carB; carbamoyl-phosphate synthase small subunit: carA; phosphoribosylformylglycinamidine synthase subunit PurQ / glutaminase: purQ (L1P08_05150).
  Urea => Ammonia + HCO3-. Urea + 2 H2O <=> HCO3- + 2 Ammonia (R13420, EC 3.5.1.5). Catalysed by urease subunit alpha: ureC (L1P08_00785); urease subunit beta: L1P08_00800; urease subunit gamma: L1P08_00810.
  2-Oxoglutarate => L-Glutamate. L-Aspartate + 2-Oxoglutarate <=> Oxaloacetate + L-Glutamate (R00355, EC 2.6.1.1). Catalysed by aspartate aminotransferase: L1P08_00365.

Modules complete in this genome:
  Ornithine biosynthesis, glutamate => ornithine (M00028)
  Arginine biosynthesis, ornithine => arginine (M00844)
